Organism: Spirodela polyrhiza
Source: MapMan bin assignment (MapMan store resource 545)

Genes assigned to this bin (1):
- spipo3g0052400

MapMan bin: RNA processing > organelle machinery > RNA modification > C-to-U RNA editing > PPR-type RNA editing factor activities > RNA editing factor (MEF18)
Identifier: 16.6.2.2.4.13
Parent bin: RNA processing > organelle machinery > RNA modification > C-to-U RNA editing > PPR-type RNA editing factor activities
